L-isoleucine biosynthesis in Chryseobacterium rhizoplanae

Class: Amino-acid biosynthesis. Proteins placed by automatic annotation (unreviewed entries).

Sub-pathway: 2-oxobutanoate from L-threonine
Step 1 of 1: threonine ammonia-lyase (EC 4.3.1.19). Genes: ilvA (SAMN06265171_11174, A0A521F2U1)
  L-threonine = 2-oxobutanoate + NH4(+) [RHEA:22108]

Sub-pathway: L-isoleucine from 2-oxobutanoate
Step 1 of 4: acetolactate synthase (EC 2.2.1.6). Genes: SAMN06265171_11177 (A0A521F2R5)
  2 pyruvate + H(+) = (2S)-2-acetolactate + CO2 [RHEA:25249]
Step 3 of 4: dihydroxy-acid dehydratase (EC 4.2.1.9). Genes: ilvD (SAMN06265171_11178, A0A521F2U4)
  (2R)-2,3-dihydroxy-3-methylbutanoate = 3-methyl-2-oxobutanoate + H2O [RHEA:24809]
  (2R,3R)-2,3-dihydroxy-3-methylpentanoate = (S)-3-methyl-2-oxopentanoate + H2O [RHEA:27694]
Step 4 of 4: branched-chain-amino-acid transaminase (EC 2.6.1.42). Genes: SAMN06265171_101470 (A0A521AWG2)
  L-leucine + 2-oxoglutarate = 4-methyl-2-oxopentanoate + L-glutamate [RHEA:18321]
  L-valine + 2-oxoglutarate = 3-methyl-2-oxobutanoate + L-glutamate [RHEA:24813]
  L-isoleucine + 2-oxoglutarate = (S)-3-methyl-2-oxopentanoate + L-glutamate [RHEA:24801]
Step 4 of 4: branched-chain-amino-acid transaminase (EC 2.6.1.42). Genes: ilvE (SAMN06265171_11179, A0A521F327)
  L-isoleucine + 2-oxoglutarate = (S)-3-methyl-2-oxopentanoate + L-glutamate [RHEA:24801]
  L-valine + 2-oxoglutarate = 3-methyl-2-oxobutanoate + L-glutamate [RHEA:24813]
  L-leucine + 2-oxoglutarate = 4-methyl-2-oxopentanoate + L-glutamate [RHEA:18321]

Not placed at a step:
Other members. Genes: SAMN06265171_11175 (A0A521F338)
